Organism: Salix purpurea
Source: PlantRegMap
Method: promoter motif matches that lie in conserved elements or pass the FunTFBS conservation filter

Targets with a functional binding site (FunTFBS) (13):
SapurV1A.0899s0140, SapurV1A.1114s0060, SapurV1A.0934s0020, SapurV1A.0712s0130, SapurV1A.0592s0050, SapurV1A.1092s0010, SapurV1A.0916s0130, SapurV1A.0949s0100, SapurV1A.1300s0090, SapurV1A.0477s0100, SapurV1A.0281s0220, SapurV1A.0712s0080, SapurV1A.0650s0090

Targets with a motif in a conserved element (63):
SapurV1A.0029s0410, SapurV1A.0036s0320, SapurV1A.0036s1020, SapurV1A.0041s0180, SapurV1A.0043s0710, SapurV1A.0047s0400, SapurV1A.0056s0310, SapurV1A.0065s0520, SapurV1A.0068s0190, SapurV1A.0071s0670, SapurV1A.0083s0090, SapurV1A.0088s0050, SapurV1A.0090s0810, SapurV1A.0095s0560, SapurV1A.0100s0290, SapurV1A.0135s0010, SapurV1A.0149s0170, SapurV1A.0171s0440, SapurV1A.0178s0040, SapurV1A.0203s0120, SapurV1A.0214s0100, SapurV1A.0222s0130, SapurV1A.0258s0230, SapurV1A.0281s0150, SapurV1A.0293s0200,
SapurV1A.0318s0010, SapurV1A.0332s0080, SapurV1A.0346s0010, SapurV1A.0352s0040, SapurV1A.0358s0050, SapurV1A.0438s0120, SapurV1A.0466s0130, SapurV1A.0474s0270, SapurV1A.0500s0200, SapurV1A.0523s0180, SapurV1A.0609s0090, SapurV1A.0636s0010, SapurV1A.0641s0040, SapurV1A.0701s0060, SapurV1A.0701s0070, SapurV1A.0761s0080, SapurV1A.0938s0050, SapurV1A.1015s0020, SapurV1A.1165s0050, SapurV1A.1165s0060, SapurV1A.1172s0080, SapurV1A.1227s0050, SapurV1A.1271s0050, SapurV1A.1271s0150, SapurV1A.1387s0040,
SapurV1A.1495s0010, SapurV1A.1744s0020, SapurV1A.1835s0070, SapurV1A.1938s0020, SapurV1A.1977s0020, SapurV1A.2187s0010, SapurV1A.2250s0010, SapurV1A.2264s0020, SapurV1A.2277s0040, SapurV1A.2311s0010, SapurV1A.2546s0010, SapurV1A.2856s0010, SapurV1A.3066s0030

Regulon: SapurV1A.0032s0310 targets
